A KEGG organism pathway
Organism: Clavibacter capsici (Prokaryotes > Bacteria > Actinomycetota > Clavibacter)
Genes are placed on KEGG's reference pathway by orthology. The organism may not use every step.

Reactions
  L-Aspartate => 4-Phospho-L-aspartate. ATP + L-Aspartate <=> ADP + 4-Phospho-L-aspartate (R00480, EC 2.7.2.4). Catalysed by aspartate kinase: AES38_04060.
  Pyruvate + L-Aspartate 4-semialdehyde => (2S,4S)-4-Hydroxy-2,3,4,5-tetrahydrodipicolinate. L-Aspartate 4-semialdehyde + Pyruvate <=> (2S,4S)-4-Hydroxy-2,3,4,5-tetrahydrodipicolinate + H2O (R10147, EC 4.3.3.7). Catalysed by 4-hydroxy-tetrahydrodipicolinate synthase: AES38_09910.
  (2S,4S)-4-Hydroxy-2,3,4,5-tetrahydrodipicolinate => 2,3,4,5-Tetrahydrodipicolinate. 2,3,4,5-Tetrahydrodipicolinate + NAD+ + H2O <=> (2S,4S)-4-Hydroxy-2,3,4,5-tetrahydrodipicolinate + NADH + H+ (R04198, EC 1.17.1.8). Catalysed by 4-hydroxy-tetrahydrodipicolinate reductase: AES38_09930.
  (2S,4S)-4-Hydroxy-2,3,4,5-tetrahydrodipicolinate => 2,3,4,5-Tetrahydrodipicolinate. 2,3,4,5-Tetrahydrodipicolinate + NADP+ + H2O <=> (2S,4S)-4-Hydroxy-2,3,4,5-tetrahydrodipicolinate + NADPH + H+ (R04199, EC 1.17.1.8). Catalysed by 4-hydroxy-tetrahydrodipicolinate reductase: AES38_09930.

Other genes on the map
  AES38_04065: aspartate-semialdehyde dehydrogenase [K00133; EC 1.2.1.11]

This pathway is Monobactam biosynthesis - Clavibacter capsici.
KEGG pathway ccap00261
Class: Metabolism > Biosynthesis of other secondary metabolites
